Path2Models BMID000000141766: Ubiquinone and other terpenoid-quinone biosynthesis
Organism: Thermoanaerobacter brockii subsp. finnii (strain ATCC 43586 / DSM 3389 / AKO-1)
3 reactions and 3 genes.
The model assigns no subsystems; reactions are grouped by the KEGG pathway of their KEGG reaction, so a group may be only a fragment of its pathway. Arrows are two-way because the pipeline did not curate directions.

- 2-oxoglutarate + L-tyrosine zwitterion <=> 3-(4-hydroxyphenyl)pyruvate + L-glutamate in the intracellular. L-tyrosine:2-oxoglutarate aminotransferase (EC 2.6.1.1, 2.6.1.5, 2.6.1.57, 2.6.1.9), encoded by Thebr_1213 or Thebr_0532.
- H2O + NADP(+) + 2-Polyprenyl-6-hydroxyphenol <=> H(+) + dioxygen + 2-Polyprenylphenol + NADPH in the intracellular. 2-polyprenylphenol,NADPH:oxygen oxidoreductase (6-hydroxylating), encoded by Thebr_1051.
- 3-(all-trans-octaprenyl)benzene-1,2-diol + H2O + NADP(+) <=> H(+) + 2-octaprenylphenol + dioxygen + NADPH in the intracellular. R04987 (EC 1.14.13.-), encoded by Thebr_1051.

Genes: Thebr_1213, Thebr_0532, Thebr_1051